Secondary metabolism > terpenoids > methylerythritol phosphate (MEP) pathway > 1-deoxy-D-xylulose 5-phosphate reductase (DXR)
Manihot esculenta, MapMan bin assignment (MapMan store resource 540)

Identifier: 9.1.2.3
Parent bin: Secondary metabolism > terpenoids > methylerythritol phosphate (MEP) pathway

Genes assigned to this bin (2):
- LOC110617990 (1-deoxy-D-xylulose 5-phosphate reductoisomerase, chloroplastic)
- LOC110630849 (1-deoxy-D-xylulose 5-phosphate reductoisomerase, chloroplastic)
